Lipopolysaccharide biosynthesis in Mariniblastus fucicola

Class: Bacterial outer membrane biogenesis. Proteins placed by automatic annotation (unreviewed entries).

Member: 3-deoxy-8-phosphooctulonate synthase (EC 2.5.1.55). Genes: kdsA (MFFC18_31230, A0A5B9P906)
  D-arabinose 5-phosphate + phosphoenolpyruvate + H2O = 3-deoxy-alpha-D-manno-2-octulosonate-8-phosphate + phosphate [RHEA:14053]
